Reactions with no subsystem in Penicillium vulpinum (part 1 of 5)
Subsystem of Pvulpinum (Penicillium-GEMs), a genome-scale metabolic model of Penicillium vulpinum. It holds 981 reactions and 696 genes.

reaction | equation | compartment | EC | gene rule | PMID
no name _3.6.3.9-RXN | ATP [CCO-CYTOSOL] + K+ [CCO-EXTRACELLULAR] + Na+ [CCO-CYTOSOL] + H2O [CCO-CYTOSOL] => ADP [CCO-CYTOSOL] + K+ [CCO-CYTOSOL] + Na+ [CCO-EXTRACELLULAR] + H+ [CCO-CYTOSOL] + phosphate [CCO-CYTOSOL] | several | - | PENSP8T00000007040 | -
no name BLASTICIDIN-S-DEAMINASE-RXN | H2O + blasticidin S + H+ <=> deaminohydroxyblasticidin S + ammonium | CCO-CYTOSOL | - | PENSP8T00000005362 | -
D-mannose 6-phosphate 1,6-phosphomutase | alpha-D-mannose 1-phosphate <=> alpha-D-mannopyranose 6-phosphate | CCO-CYTOSOL | - | PENSP13T00000008452 | -
no name ENZRXN-22046 | alpha-D-mannopyranose 6-phosphate <=> beta-D-mannopyranose 6-phosphate | CCO-CYTOSOL | - | PENSP8T00000000112 | -
D-mannose-6-phosphate aldose-ketose-isomerase | beta-D-fructofuranose 6-phosphate <=> alpha-D-mannopyranose 6-phosphate | CCO-CYTOSOL | - | PENSP8T00000000169 | -
aldehyde dehydrogenase (NAD+) | NAD+ + 1-propanal + H2O <=> propanoate + NADH | CCO-CYTOSOL | - | PENSP8T00000000191 or PENSP8T00000000377 or PENSP8T00000001445 or PENSP8T00000002084 or PENSP8T00000007495 or PENSP8T00000009549 | -
sphingosine hydroxylase/ syringomycin response protein 2 | NADPH + oxygen + sphinganine (C20) => NADP+ + phytosphingosine (C20) | CCO-CYTOSOL | - | PENSP8T00000001375 | -
ceramide synthase | phytosphingosine (C20) + stearoyl-CoA => CoA + cerebrin 1 (comp. C) | CCO-CYTOSOL | - | PENSP8T00000003023 | -
ceramide synthase | phytosphingosine (C20) + an octadecenoyl-CoA (n-C18:1CoA) => cerebrin 1 (comp. D) + CoA | CCO-CYTOSOL | - | PENSP8T00000003023 | -
L-leucine:tRNA(Leu) ligase (AMP-forming) | transfer RNA + L-leucine + ATP => an L-leucyl-[tRNAleu] + diphosphate + AMP | CCO-CYTOSOL | - | PENSP8T00000000823 | -
retinyl-palmitate esterase | H2O + all-trans-retinyl palmitate => palmitate + a retinol + H+ | CCO-CYTOSOL | - | PENSP8T00000005270 or PENSP8T00000008293 or PENSP8T00000009660 | -
cellobiose dehydrogenase | cellobiono-1,5-lactone <=> beta-D-cellobiose + oxygen | CCO-CYTOSOL | - | PENSP8T00000005857 | -
beta-glucosidase | beta-D-cellobiose + H2O => 2 beta-D-glucopyranose | CCO-CYTOSOL | - | PENSP8T00000005878 or PENSP8T00000005966 | -
no name RXN-11754 | a 2-methoxy-6-all-trans-polyprenyl-1,4-benzoquinol + S-adenosyl-L-methionine => a 6-methoxy-3-methyl-2-all-trans-polyprenyl-1,4-benzoquinol + S-adenosyl-L-homocysteine + H+ | CCO-CYTOSOL | - | PENSP8T00000003613 | -
no name ENZRXN-24034 | a [protein]-L-arginine + S-adenosyl-L-methionine <=> S-adenosyl-L-homocysteine + [protein]-N5-methyl-L-arginine + H+ | CCO-CYTOSOL | - | PENSP8T00000005545 | -
no name ENZRXN-24039 | [protein]-Nomega-methyl-L-arginine + S-adenosyl-L-methionine <=> S-adenosyl-L-homocysteine + H+ + [protein]-Nomega,N'omega-dimethyl-L-arginine | CCO-CYTOSOL | - | PENSP8T00000005458 | -
no name ENZRXN-18575 | S-adenosyl-L-homocysteine + H2O <=> S-Inosyl-L-homocysteine + ammonium | CCO-CYTOSOL | - | PENSP8T00000006315 | -
no name ENZRXN-24036 | [protein]-Nomega-methyl-L-arginine + S-adenosyl-L-methionine <=> [protein]-Nomega,Nomega-dimethyl-L-arginine + H+ + S-adenosyl-L-homocysteine | CCO-CYTOSOL | - | PENSP8T00000002452 | -
no name ENZRXN-19337 | ATP + 5'-phospho-ribonucleotide-[tRNAHis] + H+ => 5'-(5'-diphosphoadenosine)-ribonucleotide-[tRNAHis] + diphosphate | CCO-CYTOSOL | - | PENSP8T00000002588 | -
no name ENZRXN-19336 | 5'-(5'-diphosphoadenosine)-ribonucleotide-[tRNAHis] + GTP => AMP + 5'-triphospho-guanosine-ribonucleotide-[tRNAHis] + H+ | CCO-CYTOSOL | - | PENSP8T00000002588 | -
4-hydroxyphenoxyacetate:CoA ligase | 4-hydroxyphenoxyacetate + CoA + ATP => diphosphate + AMP + 4-hydroxyphenoxyacetyl-CoA | CCO-PERI-BAC | - | PENSP8T00000002595 | -
no name ENZRXN0-7737 | H2O + dAMP => phosphate + 2'-deoxyadenosine | CCO-PERI-BAC | - | PENSP8T00000003885 or PENSP8T00000008421 | -
no name ENZRXN3O-11522 | a cytosine2278 in 25S rRNA + S-adenosyl-L-methionine => H+ + S-adenosyl-L-homocysteine + a 5-methylcytosine2278 in 25S rRNA | CCO-CYTOSOL | - | PENSP8T00000004643 | -
no name ENZRXNT9-2221 | ATP + AMP => 2 ADP | CCO-CYTOSOL | - | PENSP8T00000002174 | -
no name ENZRXN66-2387 | a reduced [NADPH-hemoprotein reductase] + oxygen + an organic molecule => H2O + an oxidized [NADPH-hemoprotein reductase] + an alcohol | CCO-CYTOSOL | - | PENSP8T00000008023 | -
long-chain-fatty-acid--CoA ligase 2 | ATP + pentadecanoate + CoA => diphosphate + pentadecanoyl-CoA + AMP | CCO-PERI-BAC | - | PENSP8T00000001359 or PENSP8T00000007266 | -
peroxisomal fatty-acyl coenzyme A oxidase | pentadecanoyl-CoA + oxygen => hydrogen peroxide + trans-pentadec-2-enoyl-CoA | CCO-PERI-BAC | - | PENSP8T00000002277 or PENSP8T00000007682 | -
enoyl-CoA hydratase | H2O + trans-pentadec-2-enoyl-CoA => 3-hydroxypentadecanoyl-CoA | CCO-PERI-BAC | - | PENSP8T00000006007 | -
3-hydroxyacyl-CoA dehydrogenase | 3-hydroxypentadecanoyl-CoA + NAD+ => 3-oxopentadecanoyl-CoA + NADH | CCO-PERI-BAC | - | PENSP8T00000003994 | -
acetyl-CoA C-acyltransferase | CoA + 3-oxopentadecanoyl-CoA => acetyl-CoA + 6-trans-tridecenoyl-CoA | CCO-PERI-BAC | - | PENSP8T00000002476 or PENSP8T00000004499 | -
peroxisomal fatty-acyl coenzyme A oxidase | oxygen + 6-trans-tridecenoyl-CoA => hydrogen peroxide + 2-trans-6-trans-tridecadienoyl-CoA | CCO-PERI-BAC | - | PENSP8T00000002277 or PENSP8T00000007682 | -
enoyl-CoA hydratase | H2O + 2-trans-6-trans-tridecadienoyl-CoA => (3R)-hydroxy, 6-trans-tridecenoyl-CoA | CCO-PERI-BAC | - | PENSP8T00000006007 | -
3-hydroxyacyl-CoA dehydrogenase | (3R)-hydroxy, 6-trans-tridecenoyl-CoA + NAD+ => NADH + 6-trans-3-oxo-tridecenoyl-CoA | CCO-PERI-BAC | - | PENSP8T00000003994 | -
acetyl-CoA C-acyltransferase | 6-trans-3-oxo-tridecenoyl-CoA + CoA => 3-trans-undecenoyl-CoA + acetyl-CoA | CCO-PERI-BAC | - | PENSP8T00000002476 or PENSP8T00000004499 | -
peroxisomal fatty-acyl coenzyme A oxidase | oxygen + 3-trans-undecenoyl-CoA => hydrogen peroxide + 2-trans-undecenoyl-CoA | CCO-PERI-BAC | - | PENSP8T00000002277 or PENSP8T00000007682 | -
no name ENZRXN-18175 | a RAD21 cohesin subunit + H2O => a peptide | CCO-CYTOSOL | - | PENSP8T00000007408 | -
no name ENZRXN66-2528 | an amino acid + a 5-L-glutamyl-[peptide] <=> a peptide + a 5-L-glutamyl-amino acid | CCO-CYTOSOL | - | PENSP8T00000009930 | -
no name TARTRATE-DECARBOXYLASE-RXN | H+ + L-tartrate <=> D-glycerate + CO2 | CCO-CYTOSOL | - | PENSP8T00000001181 or PENSP8T00000009337 | -
hydrogen-peroxide:hydrogen-peroxide oxidoreductase | 2 hydrogen peroxide => oxygen + 2 H2O | CCO-CYTOSOL | - | PENSP8T00000006999 or PENSP8T00000008507 | -
no name ENZRXN-18100 | H2O + N-benzylformamide <=> benzylamine + formate | CCO-CYTOSOL | - | PENSP8T00000009529 | -
formate:NAD+ oxidoreductase | formate + NAD+ => NADH + CO2 | CCO-CYTOSOL | - | PENSP8T00000002188 | -
no name ENZRXN-20431 | oleate + H+ + ethanol <=> ethyl oleate + H2O | CCO-CYTOSOL | - | PENSP8T00000005270 or PENSP8T00000008293 or PENSP8T00000009660 | -
E3 component of alpha-ketoacid dehydrogenase complexes | a [lipoyl-carrier protein] N6-dihydrolipoyl-L-lysine + NAD+ => a [lipoyl-carrier protein]-N6-lipoyl-L-lysine + NADH + H+ | CCO-CYTOSOL | - | PENSP8T00000006255 | -
no name RXN-13961 | a 14alpha-methylsteroid + 3 NADPH + 2 H+ + 3 oxygen => a Delta14steroid + 4 H2O + 3 NADP+ + formate | CCO-CYTOSOL | - | PENSP8T00000001736 or PENSP8T00000006477 | -
no name TREHALAPERI-ENZRXN | alpha,alpha-trehalose + H2O => alpha-D-glucopyranose + beta-D-glucopyranose | CCO-CYTOSOL | - | PENSP8T00000002623 | -
ATP:alpha-D-glucose 6-phosphotransferase | ATP + alpha-D-glucopyranose => alpha-D-glucose 6-phosphate + ADP | CCO-CYTOSOL | - | PENSP8T00000007222 | -
glucose-6-phosphate 1-dehydrogenase | NADP+ + alpha-D-glucose 6-phosphate => NADPH + 6-phospho D-glucono-1,5-lactone | CCO-CYTOSOL | - | PENSP8T00000003777 or PENSP8T00000006747 | -
1D-myo-inositol-3-phosphate lyase (isomerizing) | alpha-D-glucose 6-phosphate => 1D-myo-inositol 3-monophosphate | CCO-CYTOSOL | - | PENSP8T00000007325 | -
alpha-D-glucose 6-phosphate ketol-isomerase | alpha-D-glucose 6-phosphate <=> beta-D-fructofuranose 6-phosphate | CCO-CYTOSOL | - | PENSP8T00000002671 | -
glucosamine-fructose-6-phosphate aminotransferase | beta-D-fructofuranose 6-phosphate + L-glutamine => L-glutamate + alpha-D-glucosamine 6-phosphate | CCO-CYTOSOL | - | PENSP8T00000001654 | -
acetyl-CoA:D-glucosamine-6-phosphate N-acetyltransferase | acetyl-CoA + alpha-D-glucosamine 6-phosphate <=> N-acetyl-D-mannosamine 6-phosphate + CoA | CCO-CYTOSOL | - | PENSP8T00000005443 | -
N-acetyl-D-glucosamine 1-phosphate 1,6-phosphomutase | N-acetyl-alpha-D-glucosamine 1-phosphate <=> N-acetyl-D-mannosamine 6-phosphate | CCO-CYTOSOL | - | PENSP8T00000000870 | -
N-acetyl-D-glucosamine-6-phosphate amidohydrolase | H2O + N-acetyl-D-mannosamine 6-phosphate => acetate + alpha-D-glucosamine 6-phosphate | CCO-CYTOSOL | - | PENSP8T00000008708 | -
acetate:CoA ligase (AMP-forming) | CoA + ATP + acetate => AMP + diphosphate + acetyl-CoA | CCO-CYTOSOL | - | PENSP8T00000003456 | -
no name ENZRXN0-6583 | acetyl-CoA + ATP + a cytidine34 in [elongator tRNAmet] + H2O <=> CoA + ADP + phosphate + H+ + an N4-acetylcytidine34 in [elongator tRNAmet] | CCO-CYTOSOL | - | PENSP8T00000002330 | -
no name ENZRXN66-2583 | malonyl-CoA + H+ + NADPH + acetyl-CoA <=> NADP+ + CO2 + CoA + a long-chain fatty acid | CCO-CYTOSOL | - | PENSP8T00000008833 | -
no name ENZRXN-20246 | CoA + ATP + a long-chain fatty acid => AMP + a long-chain acyl-CoA + diphosphate | CCO-CYTOSOL | - | PENSP8T00000000390 | -
no name ENZRXN3O-4096 | a long-chain acyl-CoA + sn-glycerol 3-phosphate => CoA + a 1-acyl-sn-glycerol 3-phosphate | CCO-CYTOSOL | - | - | -
no name ENZRXN66-2504 | a 1-acyl-sn-glycerol 3-phosphate + a long-chain acyl-CoA => a 1,2-diacyl-sn-glycerol 3-phosphate + CoA | CCO-CYTOSOL | - | - | -
no name RXN-16066 | a 1-acyl-sn-glycerol 3-phosphate + a long-chain acyl-CoA <=> a 1,2-diacyl-sn-glycerol 3-phosphate + CoA | CCO-CYTOSOL | - | - | -
no name MALTACETYLTRAN-ENZRXN | maltose + acetyl-CoA => 6-O-acetyl-alpha-D-glucopyranosyl-(1rarr4)-D-glucose + CoA | CCO-CYTOSOL | - | PENSP8T00000009803 or PENSP8T00000009834 | -
acetyl-CoA hydrolase | H2O + acetyl-CoA => acetate + CoA | CCO-CYTOSOL | - | PENSP8T00000009316 | -
no name CITLY-ENZRXN | citrate <=> acetate + oxaloacetate | CCO-CYTOSOL | - | - | -
no name _3.1.1.69-RXN | a 6-(N-acetyl-D-glucosaminyl)-1-phosphatidyl-1D-myo-inositol + H2O <=> acetate + 6-(alpha-D-glucosaminyl)-1-phosphatidyl-1D-myo-inositol | CCO-CYTOSOL | - | PENSP8T00000002395 | -
no name _3.5.1.98-RXN | H2O + a [histone]-N6-acetyl-L-lysine <=> a [histone]-L-lysine + acetate | CCO-CYTOSOL | - | PENSP8T00000000812 or PENSP8T00000008697 | -
no name ACETYLSPERMIDINE-DEACETYLASE-RXN | H2O + N8-acetylspermidine <=> acetate + spermidine | CCO-CYTOSOL | - | PENSP8T00000007062 | -
no name ENZRXN-22934 | spermidine + an [eIF5A-precursor]-lysine <=> H+ + an [eIF5A-precursor]-deoxyhypusine + propane-1,3-diamine | CCO-CYTOSOL | - | PENSP8T00000008913 | -
no name ENZRXN-14895 | an [eIF5A-precursor]-deoxyhypusine + oxygen + a reduced electron acceptor => an oxidized electron acceptor + H2O + an [eIF5A]-hypusine | CCO-CYTOSOL | - | PENSP8T00000004560 | -
no name ENZRXN490-3738 | NADPH + H+ + an oxidized electron acceptor <=> NADP+ + a reduced electron acceptor | CCO-CYTOSOL | - | PENSP6T00000001255 or PENSP6T00000004446 | -
no name HYDROPEROXIDI-ENZRXN | a reduced electron acceptor + hydrogen peroxide <=> an oxidized electron acceptor + 2 H2O | CCO-CYTOSOL | - | PENSP8T00000008821 | -
no name SORBOSE-DEHYDROGENASE-RXN | keto-L-sorbose + an oxidized electron acceptor <=> a reduced electron acceptor + 5-dehydro-D-fructose | CCO-CYTOSOL | - | PENSP8T00000004337 | -
no name SORBOSE-5-DEHYDROGENASE-NADP+-RXN | keto-L-sorbose + NADP+ <=> 5-dehydro-D-fructose + NADPH + H+ | CCO-CYTOSOL | - | PENSP8T00000009054 | -
no name ENZRXN-13029 | oxygen + a reduced electron acceptor + 4-ketotorulene => H2O + 3-hydroxy-4-ketotorulene + an oxidized electron acceptor | CCO-CYTOSOL | - | PENSP8T00000004119 or PENSP8T00000009624 or PENSP8T00000009666 | -
no name ENZRXN-18447 | an oxidized electron acceptor + citronellyll-CoA => a reduced electron acceptor + cis-geranyl-CoA | CCO-CYTOSOL | - | PENSP8T00000002887 or PENSP8T00000003413 or PENSP8T00000007504 | -
no name RXN-12957 | glutaryl-CoA + an oxidized electron acceptor <=> a reduced electron acceptor + (E)-glutaconyl-CoA | CCO-CYTOSOL | - | PENSP8T00000010136 | -
no name ENZRXN-19417 | a reduced electron acceptor + GTP + S-adenosyl-L-methionine => 5'-deoxyadenosine + an oxidized electron acceptor + (8S)-3',8-cyclo-7,8-dihydroguanosine 5'-triphosphate + L-methionine + H+ | CCO-CYTOSOL | - | PENSP8T00000008648 | -
no name D-2-HYDROXY-ACID-DEHYDROGENASE-RXN | an oxidized electron acceptor + (R)-lactate <=> pyruvate + a reduced electron acceptor | CCO-CYTOSOL | - | PENSP8T00000010101 | -
Branched-chain acyl-CoA dehydrogenase | an oxidized electron acceptor + 2-methylbutanoyl-CoA <=> a reduced electron acceptor + (E)-2-methylcrotonoyl-CoA | CCO-CYTOSOL | - | PENSP8T00000004648 | -
no name ACYLPYRUVATE-HYDROLASE-RXN | H2O + a 3-acylpyruvate <=> H+ + a carboxylate + pyruvate | CCO-CYTOSOL | - | PENSP8T00000006422 | -
no name ENZRXN-11906 | a nitrile + 2 H2O <=> ammonium + a carboxylate | CCO-CYTOSOL | - | PENSP8T00000007514 | -
no name ENZRXN0-6314 | H2O + an acyl phosphate <=> H+ + a carboxylate + phosphate | CCO-CYTOSOL | - | PENSP8T00000003870 | -
no name _4.1.1.64-RXN | a 2,2-dialkylglycine + H+ + pyruvate <=> L-alanine + a dialkyl ketone + CO2 | CCO-CYTOSOL | - | PENSP8T00000007963 | -
L-alanine:2-oxoglutarate aminotransferase | 2-oxoglutarate + L-alanine <=> pyruvate + L-glutamate | CCO-CYTOSOL | - | PENSP8T00000008188 | -
no name RXN-14469 | (2S,3S)-3-methyl-L-phenylalanine + 2-oxoglutarate <=> (3S)-beta-methyl-phenylpyruvate + L-glutamate | CCO-CYTOSOL | - | PENSP8T00000007306 | -
L-glutamate:tRNA(Glu) ligase (AMP-forming) | ATP + transfer RNA + L-glutamate => an L-glutamyl-[tRNAGlu] + diphosphate + AMP | CCO-CYTOSOL | - | PENSP8T00000008095 or PENSP8T00000008491 | -
folylpolyglutamate synthetase | L-glutamate + tetrahydropteroyl mono-L-glutamate + ATP => a tetrahydrofolate + ADP + phosphate | CCO-CYTOSOL | - | PENSP8T00000008776 | -
no name ENZRXN-20453 | 2-oxoglutarate + an aromatic amino acid <=> an aromatic oxo-acid + L-glutamate | CCO-CYTOSOL | - | PENSP8T00000002509 | -
no name GLUTAMATE-1-KINASE-RXN | ATP + L-glutamate <=> alpha-L-glutamyl phosphate + ADP | CCO-CYTOSOL | - | PENSP8T00000006900 | -
gamma-glutamyl phosphate reductase | NADPH + alpha-L-glutamyl phosphate => phosphate + NADP+ + L-glutamate-5-semialdehyde | CCO-CYTOSOL | - | PENSP8T00000004918 | -
L-glutamate:NAD+ oxidoreductase (deaminating) | NAD+ + L-glutamate + H2O => ammonia + NADH + 2-oxoglutarate | CCO-CYTOSOL | - | PENSP8T00000002498 | -
L-glutamate:NADP+ oxidoreductase (deaminating) | ammonia + NADPH + 2-oxoglutarate => H2O + NADP+ + L-glutamate | CCO-CYTOSOL | - | PENSP8T00000003150 or PENSP8T00000009927 | -
no name RXN-14823 | 2-oxoglutarate + (R)-dichlorprop + oxygen => succinate + CO2 + 2,4-dichlorophenol + pyruvate | CCO-CYTOSOL | - | PENSP8T00000004792 | -
no name ENZRXN-20826 | isobutanal + L-alanine <=> 2-methylpropanamine + pyruvate | CCO-CYTOSOL | - | PENSP8T00000006654 or PENSP8T00000007997 | -
no name ENZRXN-3121 | pyruvate + L-2,4-diaminobutanoate <=> L-aspartate-semialdehyde + L-alanine | CCO-CYTOSOL | - | - | -
L-alanine:tRNA(Ala) ligase (AMP-forming) | transfer RNA + L-alanine + ATP => diphosphate + AMP + an L-alanyl-[tRNAala] | CCO-CYTOSOL | - | PENSP8T00000006651 | -
L-homoserine:NAD+ oxidoreductase | NADH + L-aspartate-semialdehyde => L-homoserine + NAD+ | CCO-CYTOSOL | - | PENSP13T00000001753 | -
L-homoserine:NADP+ oxidoreductase | L-aspartate-semialdehyde + NADPH => NADP+ + L-homoserine | CCO-CYTOSOL | - | PENSP13T00000001753 | -
no name _2.8.3.13-RXN | 3-hydroxy-3-methylglutarate + succinyl-CoA <=> succinate + (S)-3-hydroxy-3-methylglutaryl-CoA | CCO-CYTOSOL | - | PENSP8T00000008875 | -
no name _3-OXOACID-COA-TRANSFERASE-RXN | a 3-oxo acid + succinyl-CoA <=> a 3-oxoacyl-CoA + succinate | CCO-CYTOSOL | - | PENSP8T00000001667 or PENSP8T00000007286 | -
no name ENZRXN-14526 | GTP + succinate + CoA <=> succinyl-CoA + GDP + phosphate | CCO-CYTOSOL | - | PENSP8T00000010034 | -
no name RXN-14300 | 2-oxoglutarate + 4-hydroxybutanoate => succinate semialdehyde + (R)-2-hydroxyglutarate | CCO-CYTOSOL | - | PENSP8T00000002677 | -
no name HYDROXYACID-OXOACID-TRANSHYDROGENASE-RXN | (S)-3-hydroxybutanoate + 2-oxoglutarate <=> acetoacetate + (R)-2-hydroxyglutarate | CCO-CYTOSOL | - | PENSP8T00000002677 | -
no name RXN-13186 | H+ + 2 2-oxoglutarate + a [protein] N6,N6-dimethyl-L-lysine + 2 oxygen => 2 CO2 + 2 formaldehyde + 2 succinate + a [protein]-L-lysine | CCO-CYTOSOL | - | PENSP8T00000006746 | -
D-xylulose-5-phosphate:formaldehyde glycolaldehydetransferase | dihydroxyacetone + D-glyceraldehyde 3-phosphate <=> formaldehyde + D-xylulose 5-phosphate | CCO-CYTOSOL | - | PENSP8T00000003529 or PENSP8T00000006529 | -
no name ENZRXN0-7790 | NAD+ + H2O + a [protein] acetyl-L-lysine <=> a [protein]-L-lysine + 3''-O-acetyl-ADP-ribose + nicotinamide | CCO-CYTOSOL | - | PENSP8T00000008881 | -
no name ENZRXN-12157 | gibberellin A15 (closed lactone form) + oxygen + 2-oxoglutarate => gibberellin A37 (closed lactone form) + succinate + CO2 | CCO-CYTOSOL | - | PENSP8T00000004327 | -
no name RXN-14822 | (R)-mecoprop + oxygen + 2-oxoglutarate => succinate + pyruvate + CO2 + 2-methyl-4-chlorophenol | CCO-CYTOSOL | - | PENSP8T00000004792 | -
no name _2.1.1.3-RXN | L-homocysteine + dimethylsulfonioacetate <=> S-methylthioglycolate + L-methionine + H+ | CCO-CYTOSOL | - | PENSP8T00000008957 | -
no name ENZRXN0-6403 | H2O + L-methionine + an oxidized thioredoxin <=> a reduced thioredoxin + L-methionine-(R)-S-oxide | CCO-CYTOSOL | - | PENSP8T00000003091 | -
2apos-deoxyadenosine 5apos-diphosphate:oxidized-thioredoxin 2apos-oxidoreductase | a reduced thioredoxin + ADP => dADP + an oxidized thioredoxin + H2O | CCO-CYTOSOL | - | PENSP8T00000006100 | -
guanylate kinase | dADP + GDP <=> dATP + GMP | CCO-CYTOSOL | - | PENSP8T00000002640 | -
no name ENZRXN0-442 | H2O + dATP <=> dAMP + diphosphate + H+ | CCO-CYTOSOL | - | PENSP8T00000007315 or PENSP8T00000010204 | -
no name ENZRXN0-7737 | dAMP + H2O => phosphate + 2'-deoxyadenosine | CCO-CYTOSOL | - | PENSP8T00000003885 or PENSP8T00000008421 | -
no name ENZRXN-21353 | UTP + 2'-deoxyadenosine <=> dAMP + UDP + H+ | CCO-CYTOSOL | - | - | -
ATP diphosphate-lyase (cyclizing; 3apos,5apos-cyclic-AMP-forming) | dATP => diphosphate + 3apos,5apos-cyclic dAMP | CCO-CYTOSOL | - | PENSP8T00000002211 | -
35-cyclic nucleotide phosphodiesterase | H2O + 3apos,5apos-cyclic dAMP => dAMP | CCO-CYTOSOL | - | PENSP8T00000010216 | -
no name ENZRXN0-963 | a [protein]-L-methionine + an oxidized thioredoxin + H2O <=> a protein-L-methionine-(R)-S-oxide + a reduced thioredoxin | CCO-CYTOSOL | - | PENSP8T00000000773 | -
2apos-deoxyuridine 5apos-diphosphate:oxidized-thioredoxin 2apos-oxidoreductase | a reduced thioredoxin + UDP => an oxidized thioredoxin + H2O + dUDP | CCO-CYTOSOL | - | PENSP8T00000006100 | -
NADPH:oxidized-thioredoxin oxidoreductase | an oxidized thioredoxin + NADPH => a reduced thioredoxin + NADP+ | CCO-CYTOSOL | - | PENSP8T00000004401 | -
ribonucleoside-triphosphate reductase | ATP + a reduced thioredoxin => H2O + an oxidized thioredoxin + dATP | CCO-CYTOSOL | - | PENSP8T00000009754 | -
no name ENZRXN0-962 | H2O + a [protein]-L-methionine + an oxidized thioredoxin <=> a reduced thioredoxin + a protein-L-methionine-(S)-S-oxide | CCO-CYTOSOL | - | PENSP8T00000006951 | -
2apos-deoxyguanosine 5apos-diphosphate:oxidized-thioredoxin 2apos-oxidoreductase | a reduced thioredoxin + GDP => an oxidized thioredoxin + dGDP + H2O | CCO-CYTOSOL | - | PENSP8T00000006100 | -
no name ENZRXN66-1640 | H2O + an oxidized thioredoxin + a 2'-deoxyribonucleoside 5'-diphosphate <=> a ribonucleoside diphosphate + a reduced thioredoxin | CCO-CYTOSOL | - | PENSP8T00000009754 | -
adenosine 3apos,5apos-bisphosphate,sulfite:oxidized-thioredoxin oxidoreductase (3apos-phosphoadenosine-5apos-phosphosulfate -forming) | a reduced thioredoxin + 3'-phosphoadenylyl-sulfate => adenosine 3',5'-bisphosphate + an oxidized thioredoxin + sulfite | CCO-CYTOSOL | - | PENSP8T00000002888 | -
no name RXN-10811 | H2O + CoA <=> adenosine 3',5'-bisphosphate + 2 H+ + 4'-phosphopantetheine | CCO-CYTOSOL | - | - | -
no name RXN-701 | NADPH + 3'-phosphoadenylyl-sulfate <=> adenosine 3',5'-bisphosphate + H+ + NADP+ + sulfite | CCO-CYTOSOL | - | - | -
no name ENZRXN0-6576 | adenosine 3',5'-bisphosphate + H2O => AMP + phosphate | CCO-CYTOSOL | - | PENSP8T00000000301 | -
ribonucleoside-triphosphate reductase | GTP + a reduced thioredoxin => H2O + dGTP + an oxidized thioredoxin | CCO-CYTOSOL | - | PENSP8T00000009754 | -
ribonucleoside-triphosphate reductase | a reduced thioredoxin + CTP => an oxidized thioredoxin + H2O + dCTP | CCO-CYTOSOL | - | PENSP8T00000009754 | -
ribonucleoside-triphosphate reductase | a reduced thioredoxin + UTP => an oxidized thioredoxin + dUTP + H2O | CCO-CYTOSOL | - | PENSP8T00000009754 | -
2apos-deoxycytidine diphosphate:oxidized-thioredoxin 2apos-oxidoreductase | a reduced thioredoxin + CDP => an oxidized thioredoxin + H2O + dCDP | CCO-CYTOSOL | - | PENSP8T00000006100 | -
no name ENZRXN66-5767 | acetyl-CoA + a [histone]-L-lysine <=> a [histone]-N6-acetyl-L-lysine + H+ + CoA | CCO-CYTOSOL | - | PENSP8T00000002446 or PENSP8T00000008777 | -
no name RXN-9771 | H2O + 2-iminosuccinate + H+ <=> oxaloacetate + ammonium | CCO-CYTOSOL | - | - | -
malate dehydrogenation | (S)-malate + NAD+ <=> H+ + oxaloacetate + NADH | CCO-CYTOSOL | - | PENSP8T00000003406 or PENSP8T00000007532 | -
acetyl-CoA:carbon-dioxide ligase (ADP-forming) | a carboxylated-biotinylated [BCCP dimer] + acetyl-CoA <=> malonyl-CoA + holo-[carboxylase] | CCO-CYTOSOL | - | PENSP8T00000003625 | -
malonyl CoA-acyl carrier protein transacylase | malonyl-CoA + a holo-[acyl-carrier protein] <=> CoA + a malonyl-[acp] | CCO-CYTOSOL | - | PENSP8T00000004417 or PENSP8T00000004583 or PENSP8T00000009434 | -
3-oxoacyl-[acyl-carrier-protein] synthase | a hexanoyl-[acyl-carrier-protein] + a malonyl-[acp] => CO2 + a 3-oxo-octanoyl-[acp] + a holo-[acyl-carrier protein] | CCO-CYTOSOL | - | PENSP8T00000004070 or PENSP8T00000008477 or PENSP8T00000008833 | -
[ACP]acetyltransferase | a holo-[acyl-carrier protein] + 6-trans-tridecenoyl-CoA <=> tridecanoyl-[acp] + CoA | CCO-CYTOSOL | - | PENSP8T00000004417 or PENSP8T00000004583 or PENSP8T00000009434 | -
enoyl-ACP reductase | NADP+ + tridecanoyl-[acp] <=> NADPH + trans-tridec-2-enoyl-[acp] | CCO-CYTOSOL | - | PENSP8T00000004417 or PENSP8T00000004583 or PENSP8T00000009434 | -
3-hydroxypalmitoyl-[acyl-carrier-protein] dehydratase | 3-hydroxytridecanoyl-[acp] <=> H2O + trans-tridec-2-enoyl-[acp] | CCO-CYTOSOL | - | PENSP8T00000004417 or PENSP8T00000004583 or PENSP8T00000009434 | -
acyl-ACP-hydrolase | tridecanoyl-[acp] + H2O => tridecanoate + a holo-[acyl-carrier protein] | CCO-CYTOSOL | - | PENSP8T00000004417 or PENSP8T00000004583 or PENSP8T00000009434 | -
[ACP]acetyltransferase | a holo-[acyl-carrier protein] + palmitoyl-CoA <=> a palmitoyl-[acp] + CoA | CCO-CYTOSOL | - | PENSP8T00000004417 or PENSP8T00000004583 or PENSP8T00000009434 | -
3-oxoacyl-[acyl-carrier-protein] synthase | a palmitoyl-[acp] + a malonyl-[acp] => a holo-[acyl-carrier protein] + a 3-oxo-stearoyl-[acp] + CO2 | CCO-CYTOSOL | - | PENSP8T00000004070 or PENSP8T00000008477 or PENSP8T00000008833 | -
[ACP]acetyltransferase | a holo-[acyl-carrier protein] + an octadecenoyl-CoA (n-C18:1CoA) <=> octadecenoyl-[acp] + CoA | CCO-CYTOSOL | - | PENSP8T00000004417 or PENSP8T00000004583 or PENSP8T00000009434 | -
oleate delta-12 desaturase | NADH + oxygen + octadecenoyl-[acp] => 2 H2O + NAD+ + octadecadienoyl-[acp] | CCO-CYTOSOL | - | PENSP8T00000004692 | -
[ACP]acetyltransferase | 9-cis, 11-trans-octadecadienoyl-CoA + a holo-[acyl-carrier protein] <=> CoA + octadecadienoyl-[acp] | CCO-CYTOSOL | - | PENSP8T00000004417 or PENSP8T00000004583 or PENSP8T00000009434 | -
acyl-ACP-hydrolase | octadecadienoyl-[acp] + H2O => a holo-[acyl-carrier protein] + (9Z,12E)-octadecadienoate | CCO-CYTOSOL | - | PENSP8T00000004417 or PENSP8T00000004583 or PENSP8T00000009434 | -
[ACP]acetyltransferase | a holo-[acyl-carrier protein] + pentanoyl-CoA <=> pentanoyl-[acp] + CoA | CCO-CYTOSOL | - | PENSP8T00000004417 or PENSP8T00000004583 or PENSP8T00000009434 | -
acyl-ACP-hydrolase | H2O + pentanoyl-[acp] => a holo-[acyl-carrier protein] + pentanoate | CCO-CYTOSOL | - | PENSP8T00000004417 or PENSP8T00000004583 or PENSP8T00000009434 | -
[ACP]acetyltransferase | 10-cis-heptadecenoyl-CoA + a holo-[acyl-carrier protein] <=> CoA + heptadecenoyl-[acp] | CCO-CYTOSOL | - | PENSP8T00000004417 or PENSP8T00000004583 or PENSP8T00000009434 | -
acyl-ACP-hydrolase | H2O + heptadecenoyl-[acp] => a holo-[acyl-carrier protein] + 10-trans-heptadecenoate | CCO-CYTOSOL | - | PENSP8T00000004417 or PENSP8T00000004583 or PENSP8T00000009434 | -
[ACP]acetyltransferase | a holo-[acyl-carrier protein] + heptanoyl-CoA <=> heptanoyl-[acp] + CoA | CCO-CYTOSOL | - | PENSP8T00000004417 or PENSP8T00000004583 or PENSP8T00000009434 | -
enoyl-ACP reductase | NADPH + trans-hept-2-enoyl-[acp] <=> NADP+ + heptanoyl-[acp] | CCO-CYTOSOL | - | PENSP8T00000004417 or PENSP8T00000004583 or PENSP8T00000009434 | -
3-oxoacyl-[acyl-carrier-protein] synthase | heptanoyl-[acp] + a malonyl-[acp] => CO2 + 3-oxononanoyl-[acp] + a holo-[acyl-carrier protein] | CCO-CYTOSOL | - | PENSP8T00000004070 or PENSP8T00000008477 or PENSP8T00000008833 | -
[ACP]acetyltransferase | stearoyl-CoA + a holo-[acyl-carrier protein] <=> a stearoyl-[acp] + CoA | CCO-CYTOSOL | - | PENSP8T00000004417 or PENSP8T00000004583 or PENSP8T00000009434 | -
3-oxoacyl-[acyl-carrier-protein] synthase | a malonyl-[acp] + a stearoyl-[acp] => CO2 + 3-oxoicosanoyl-[acp] + a holo-[acyl-carrier protein] | CCO-CYTOSOL | - | PENSP8T00000004070 or PENSP8T00000008477 or PENSP8T00000008833 | -
[ACP]acetyltransferase | a holo-[acyl-carrier protein] + an acyl-CoA <=> an acyl-[acyl-carrier protein] + CoA | CCO-CYTOSOL | - | PENSP8T00000004417 or PENSP8T00000004583 or PENSP8T00000009434 | -
glycerol-3-phosphate acyltransferase | sn-glycerol 3-phosphate + an acyl-[acyl-carrier protein] => a lyso-phospholipid + a holo-[acyl-carrier protein] | CCO-CYTOSOL | - | PENSP8T00000005608 | -
[ACP]acetyltransferase | a holo-[acyl-carrier protein] + octanoyl-CoA <=> CoA + an octanoyl-[acp] | CCO-CYTOSOL | - | PENSP8T00000004417 or PENSP8T00000004583 or PENSP8T00000009434 | -
enoyl-ACP reductase | a trans oct-2-enoyl-[acp] + NADPH <=> an octanoyl-[acp] + NADP+ | CCO-CYTOSOL | - | PENSP8T00000004417 or PENSP8T00000004583 or PENSP8T00000009434 | -
3-oxoacyl-[acyl-carrier-protein] synthase | a malonyl-[acp] + an octanoyl-[acp] => a 3-oxo-decanoyl-[acp] + CO2 + a holo-[acyl-carrier protein] | CCO-CYTOSOL | - | PENSP8T00000004070 or PENSP8T00000008477 or PENSP8T00000008833 | -
3-oxoacyl-[acyl-carrier-protein] reductase | a 3-oxo-decanoyl-[acp] + NADPH <=> NADP+ + a (3R)-3-hydroxydecanoyl-[acp] | CCO-CYTOSOL | - | PENSP8T00000004070 or PENSP8T00000008477 or PENSP8T00000008833 | -
3-hydroxypalmitoyl-[acyl-carrier-protein] dehydratase | a (3R)-3-hydroxydecanoyl-[acp] <=> H2O + a (2E)-dec-2-enoyl-[acp] | CCO-CYTOSOL | - | PENSP8T00000004417 or PENSP8T00000004583 or PENSP8T00000009434 | -
enoyl-ACP reductase | NADP+ + a decanoyl-[acp] <=> NADPH + a (2E)-dec-2-enoyl-[acp] | CCO-CYTOSOL | - | PENSP8T00000004417 or PENSP8T00000004583 or PENSP8T00000009434 | -
[ACP]acetyltransferase | pentadecanoyl-CoA + a holo-[acyl-carrier protein] <=> pentadecanoyl-[acp] + CoA | CCO-CYTOSOL | - | PENSP8T00000004417 or PENSP8T00000004583 or PENSP8T00000009434 | -
acyl-ACP-hydrolase | H2O + pentadecanoyl-[acp] => a holo-[acyl-carrier protein] + pentadecanoate | CCO-CYTOSOL | - | PENSP8T00000004417 or PENSP8T00000004583 or PENSP8T00000009434 | -
[ACP]acetyltransferase | decanoyl-CoA + a holo-[acyl-carrier protein] <=> a decanoyl-[acp] + CoA | CCO-CYTOSOL | - | PENSP8T00000004417 or PENSP8T00000004583 or PENSP8T00000009434 | -
3-oxoacyl-[acyl-carrier-protein] synthase | a malonyl-[acp] + a decanoyl-[acp] => CO2 + a 3-oxo-dodecanoyl-[acp] + a holo-[acyl-carrier protein] | CCO-CYTOSOL | - | PENSP8T00000004070 or PENSP8T00000008477 or PENSP8T00000008833 | -
3-oxoacyl-[acyl-carrier-protein] reductase | NADPH + a 3-oxo-dodecanoyl-[acp] <=> NADP+ + a (3R)-3-hydroxydodecanoyl-[acp] | CCO-CYTOSOL | - | PENSP8T00000004070 or PENSP8T00000008477 or PENSP8T00000008833 | -
3-hydroxypalmitoyl-[acyl-carrier-protein] dehydratase | a (3R)-3-hydroxydodecanoyl-[acp] <=> a (2E)-dodec-2-enoyl-[acp] + H2O | CCO-CYTOSOL | - | PENSP8T00000004417 or PENSP8T00000004583 or PENSP8T00000009434 | -
enoyl-ACP reductase | NADP+ + a dodecanoyl-[acp] <=> NADPH + a (2E)-dodec-2-enoyl-[acp] | CCO-CYTOSOL | - | PENSP8T00000004417 or PENSP8T00000004583 or PENSP8T00000009434 | -
[ACP]acetyltransferase | a holo-[acyl-carrier protein] + 3-trans-undecenoyl-CoA <=> CoA + undecanoyl-[acp] | CCO-CYTOSOL | - | PENSP8T00000004417 or PENSP8T00000004583 or PENSP8T00000009434 | -
3-oxoacyl-[acyl-carrier-protein] synthase | a malonyl-[acp] + undecanoyl-[acp] => CO2 + 3-oxotridecanoyl-[acp] + a holo-[acyl-carrier protein] | CCO-CYTOSOL | - | PENSP8T00000004070 or PENSP8T00000008477 or PENSP8T00000008833 | -
[ACP]acetyltransferase | a holo-[acyl-carrier protein] + nonanoyl-CoA <=> nonanoyl-[acp] + CoA | CCO-CYTOSOL | - | PENSP8T00000004417 or PENSP8T00000004583 or PENSP8T00000009434 | -
acyl-ACP-hydrolase | nonanoyl-[acp] + H2O => pelargonate + a holo-[acyl-carrier protein] | CCO-CYTOSOL | - | PENSP8T00000004417 or PENSP8T00000004583 or PENSP8T00000009434 | -
[ACP]acetyltransferase | heptadecanoyl-CoA + a holo-[acyl-carrier protein] <=> CoA + a heptodecanoyl-[acp] | CCO-CYTOSOL | - | PENSP8T00000004417 or PENSP8T00000004583 or PENSP8T00000009434 | -
stearoyl-CoA 9-desaturase | a heptodecanoyl-[acp] + NADH + oxygen => NAD+ + 2 H2O + heptadecenoyl-[acp] | CCO-CYTOSOL | - | PENSP8T00000006082 or PENSP8T00000010095 | -
acyl-ACP-hydrolase | a heptodecanoyl-[acp] + H2O => heptadecanoate + a holo-[acyl-carrier protein] | CCO-CYTOSOL | - | PENSP8T00000004417 or PENSP8T00000004583 or PENSP8T00000009434 | -
[ACP]acetyltransferase | a holo-[acyl-carrier protein] + butanoyl-CoA <=> CoA + a butyryl-[acp] | CCO-CYTOSOL | - | PENSP8T00000004417 or PENSP8T00000004583 or PENSP8T00000009434 | -
acyl-ACP-hydrolase | H2O + a butyryl-[acp] => a holo-[acyl-carrier protein] + butanoate | CCO-CYTOSOL | - | PENSP8T00000004417 or PENSP8T00000004583 or PENSP8T00000009434 | -
acetyl coenzyme A-acyl-carrier-protein transacylase | a holo-[acyl-carrier protein] + propanoyl-CoA => a propanoyl-[acp] + CoA | CCO-CYTOSOL | - | PENSP8T00000004417 or PENSP8T00000004583 or PENSP8T00000009434 | -
3-oxoacyl-[acyl-carrier-protein] synthase | a malonyl-[acp] + a propanoyl-[acp] => 3-oxopentanoyl-[acp] + a holo-[acyl-carrier protein] + CO2 | CCO-CYTOSOL | - | PENSP8T00000004070 or PENSP8T00000008477 or PENSP8T00000008833 | -
[ACP]acetyltransferase | icosanoyl-CoA + a holo-[acyl-carrier protein] <=> an arachidoyl-[acp] + CoA | CCO-CYTOSOL | - | PENSP8T00000004417 or PENSP8T00000004583 or PENSP8T00000009434 | -
enoyl-ACP reductase | NADP+ + an arachidoyl-[acp] <=> NADPH + a trans-eicos-2-enoyl-[acp] | CCO-CYTOSOL | - | PENSP8T00000004417 or PENSP8T00000004583 or PENSP8T00000009434 | -
3-hydroxypalmitoyl-[acyl-carrier-protein] dehydratase | a (3R)-3-hydroxyarachidoyl-[acp] <=> a trans-eicos-2-enoyl-[acp] + H2O | CCO-CYTOSOL | - | PENSP8T00000004417 or PENSP8T00000004583 or PENSP8T00000009434 | -
acyl-ACP-hydrolase | H2O + an arachidoyl-[acp] => a holo-[acyl-carrier protein] + arachidate | CCO-CYTOSOL | - | PENSP8T00000004417 or PENSP8T00000004583 or PENSP8T00000009434 | -
[ACP]acetyltransferase | a holo-[acyl-carrier protein] + myristoyl-CoA <=> CoA + a myristoyl-[acp] | CCO-CYTOSOL | - | PENSP8T00000004417 or PENSP8T00000004583 or PENSP8T00000009434 | -
acyl-ACP-hydrolase | H2O + a myristoyl-[acp] => myristate + a holo-[acyl-carrier protein] | CCO-CYTOSOL | - | PENSP8T00000004417 or PENSP8T00000004583 or PENSP8T00000009434 | -
[ACP]acetyltransferase | a holo-[acyl-carrier protein] + hexanoyl-CoA <=> a hexanoyl-[acyl-carrier-protein] + CoA | CCO-CYTOSOL | - | PENSP8T00000004417 or PENSP8T00000004583 or PENSP8T00000009434 | -
enoyl-ACP reductase | a hexanoyl-[acyl-carrier-protein] + NADP+ <=> NADPH + a trans hex-2-enoyl-[acp] | CCO-CYTOSOL | - | PENSP8T00000004417 or PENSP8T00000004583 or PENSP8T00000009434 | -
3-hydroxypalmitoyl-[acyl-carrier-protein] dehydratase | a (3R)-3-hydroxyhexanoyl-[acp] <=> a trans hex-2-enoyl-[acp] + H2O | CCO-CYTOSOL | - | PENSP8T00000004417 or PENSP8T00000004583 or PENSP8T00000009434 | -
acyl-ACP-hydrolase | a hexanoyl-[acyl-carrier-protein] + H2O => a holo-[acyl-carrier protein] + hexanoate | CCO-CYTOSOL | - | PENSP8T00000004417 or PENSP8T00000004583 or PENSP8T00000009434 | -